Organism: Arcobacter nitrofigilis DSM 7299. Proteins placed by automatic annotation (unreviewed entries).

Sub-pathway: acetyl-CoA from acetate
Step 1 of 2: acetate kinase (EC 2.7.2.1). Genes: ackA (Arnit_0754, D5V2I6), ackA (Arnit_0758, D5V2J0)
  acetate + ATP = acetyl phosphate + ADP [RHEA:11352]

Pathway: acetyl-CoA biosynthesis (metabolic intermediate biosynthesis) in Arcobacter nitrofigilis DSM 7299.
